Organism: Setaria italica
Source: MapMan bin assignment (PLAZA 5.0)

Genes assigned to this bin (18):
Seita.4G190700, Seita.2G324900, Seita.9G022800, Seita.2G254300, Seita.7G190000, Seita.5G432500, Seita.2G266500, Seita.1G091900, Seita.8G124900, Seita.6G223300, Seita.5G030800, Seita.2G325000, Seita.4G270400, Seita.1G066300, Seita.6G208600, Seita.1G069300, Seita.3G246000, Seita.3G022100

MapMan bin: RNA biosynthesis > transcriptional regulation > transcription factor (SBP)
Identifier: 15.5.18
Parent bin: RNA biosynthesis > transcriptional regulation
